EMBL GEMs Beijerinckia mobilis UQM 1969: Methionine Metabolism
Organism: Beijerinckia mobilis UQM 1969
14 reactions and 12 genes.
The model file names no subsystems; reactions are grouped by the subsystem or pathway that their identifiers have in BiGG, VMH, KEGG or MetaCyc, so a group may be only a fragment of its pathway.

reaction | equation | compartment | EC | gene rule | PMID
Adenosylhomocysteinase | S-Adenosyl-L-homocysteine + H2O <=> Adenosine + L-Homocysteine | cytosol | 3.3.1.1 | WP_034997111.1 | -
Methionine synthase | 5-Methyltetrahydrofolate + L-Homocysteine => H+ + L-Methionine + 5,6,7,8-Tetrahydrofolate | cytosol | 2.1.1.13 | WP_034990573.1 | -
Methionine adenosyltransferase | ATP + H2O + L-Methionine => S-Adenosyl-L-methionine + Phosphate + Diphosphate | cytosol | 2.5.1.6 | WP_034994580.1 | -
Methionine oxidation (spontaneous) | Hydrogen peroxide + L-Methionine => H2O + L-Methionine Sulfoxide | cytosol | - | none (spontaneous) | -
L-methionine-S-oxide reductase | L-Methionine Sulfoxide + Reduced thioredoxin => H2O + L-Methionine + Oxidized thioredoxin | cytosol | 1.8.4.14 | (WP_034990747.1 and WP_034997988.1) or (WP_034996922.1 and WP_034997988.1) | -
Methionine oxidation 2 (spontaneous) | Hydrogen peroxide + L-Methionine => H2O + L-methionine-R-sulfoxide | cytosol | - | none (spontaneous) | -
L-methionine-R-sulfoxide reductase | L-methionine-R-sulfoxide + Reduced thioredoxin => H2O + L-Methionine + Oxidized thioredoxin | cytosol | 1.8.4.14 | (WP_034990747.1 and WP_034994867.1) or (WP_034994867.1 and WP_034996922.1) | -
METS | 5-Methyltetrahydrofolate + L-Homocysteine => L-Methionine + 5,6,7,8-Tetrahydrofolate | cytosol | 2.1.1.13 | WP_034990573.1 | -
Homoserine O trans acetylase | Acetyl-CoA + L-Homoserine <=> CoA + O Acetyl L homoserine | cytosol | 2.3.1.31 | WP_034993560.1 or WP_034995436.1 or WP_051956136.1 or (WP_034999084.1 and WP_051956136.1) | -
O acetylhomoserine  thiol  lyase | Hydrogen sulfide + O Acetyl L homoserine => Acetate + H+ + L-Homocysteine | cytosol | 2.5.1.49 | WP_034993560.1 | -
Homoserine O-succinyltransferase | L-Homoserine + Succinyl-CoA => CoA + O-Succinyl-L-homoserine | cytosol | 2.3.1.46 | - | -
O-succinylhomoserine lyase (L-cysteine) | L-Cysteine + O-Succinyl-L-homoserine => L-Cystathionine + H+ + Succinate | cytosol | 2.5.1.48 | WP_034993560.1 | -
Cystathionine b-lyase | L-Cystathionine + H2O => L-Homocysteine + Ammonium + Pyruvate | cytosol | 4.4.1.8 | WP_034993560.1 or WP_034994834.1 | -
O-succinylhomoserine lyase (H2S) | Hydrogen sulfide + O-Succinyl-L-homoserine => H+ + L-Homocysteine + Succinate | cytosol | 2.5.1.48 | WP_034993560.1 | -